A KEGG organism pathway
Organism: Trueperella pecoris (Prokaryotes > Bacteria > Actinomycetota > Trueperella)
The steps and any description are KEGG's general ones. This genome's genes are matched to them by orthology.

Reaction sequence 1:
1) 3-Phospho-D-glycerate => 3-Phosphonooxypyruvate. 3-Phospho-D-glycerate + NAD+ <=> 3-Phosphonooxypyruvate + NADH + H+ (R01513, EC 1.1.1.95). Catalysed by D-3-phosphoglycerate dehydrogenase / 2-oxoglutarate reductase: serA (HLG82_05910).
2) 3-Phosphonooxypyruvate => O-Phospho-L-serine. O-Phospho-L-serine + 2-Oxoglutarate <=> 3-Phosphonooxypyruvate + L-Glutamate (R04173, EC 2.6.1.52). Catalysed by phosphoserine aminotransferase: HLG82_00615.
3) O-Phospho-L-serine => L-Serine. O-Phospho-L-serine + H2O <=> L-Serine + Orthophosphate (R00582, EC 3.1.3.3). Catalysed by phosphoserine phosphatase: serB (HLG82_04430).

Reaction sequence 2 (genes listed for only part of it):
1) D-Ribulose 5-phosphate + Formaldehyde => D-arabino-Hex-3-ulose 6-phosphate. Reaction R05338. No gene is listed for this step.
2) D-arabino-Hex-3-ulose 6-phosphate => D-Fructose 6-phosphate. Reaction R05339. No gene is listed for this step.
3) D-Fructose 6-phosphate => D-Fructose 1,6-bisphosphate. ATP + D-Fructose 6-phosphate <=> ADP + D-Fructose 1,6-bisphosphate (R00756, EC 2.7.1.11). Catalysed by 6-phosphofructokinase 1: HLG82_02655; ATP-dependent phosphofructokinase / diphosphate-dependent phosphofructokinase: HLG82_04790.
4) D-Fructose 1,6-bisphosphate <=> D-Glyceraldehyde 3-phosphate. D-Fructose 1,6-bisphosphate <=> Glycerone phosphate + D-Glyceraldehyde 3-phosphate (R01068, EC 4.1.2.13). Catalysed by fructose-bisphosphate aldolase, class II: fbaA (HLG82_08620).

Further reactions:
  Glycine => L-Serine. 5,10-Methylenetetrahydrofolate + Glycine + H2O <=> Tetrahydrofolate + L-Serine (R00945, EC 2.1.2.1). Catalysed by glycine hydroxymethyltransferase: HLG82_02790.
  2-Phospho-D-glycerate <=> Phosphoenolpyruvate. 2-Phospho-D-glycerate <=> Phosphoenolpyruvate + H2O (R00658, EC 4.2.1.11). Catalysed by enolase 1/2/3: eno (HLG82_01130).
  Oxaloacetate => (S)-Malate. (S)-Malate + NAD+ <=> Oxaloacetate + NADH + H+ (R00342, EC 1.1.1.37). Catalysed by malate dehydrogenase: HLG82_02670.
  Acetate <=> Acetyl phosphate. ATP + Acetate <=> ADP + Acetyl phosphate (R00315, EC 2.7.2.1). Catalysed by acetate kinase: HLG82_02580.
  Acetyl phosphate <=> Acetyl-CoA. Acetyl-CoA + Orthophosphate <=> CoA + Acetyl phosphate (R00230, EC 2.3.1.8). Catalysed by phosphate acetyltransferase: pta (HLG82_02585).
  (2R)-3-Sulfolactate => 3-Sulfopyruvate. (2R)-3-Sulfolactate + NAD+ <=> 3-Sulfopyruvate + NADH + H+ (R07136, EC 1.1.1.37). Catalysed by malate dehydrogenase: HLG82_02670.
  L-Serine => 5,10-Methylenetetrahydromethanopterin. L-Serine + 5,6,7,8-Tetrahydromethanopterin <=> 5,10-Methylenetetrahydromethanopterin + Glycine + H2O (R09099, EC 2.1.2.1). Catalysed by glycine hydroxymethyltransferase: HLG82_02790.
  2-Phospho-D-glycerate <=> 3-Phospho-D-glycerate (R01518, EC 5.4.2.11). Catalysed by 2,3-bisphosphoglycerate-dependent phosphoglycerate mutase: HLG82_00320.

Compounds on the reference map, across all species:
CO2; Pyruvate; Acetyl-CoA; Acetate; Oxaloacetate; Glycine; Glyoxylate; Formate; L-Serine; Formaldehyde; Phosphoenolpyruvate; L-Tyrosine; D-Fructose 6-phosphate; Tetrahydrofolate; Glycerone phosphate; D-Glyceraldehyde 3-phosphate; Methanol; 5,10-Methylenetetrahydrofolate; (S)-Malate; Hydroxypyruvate; Glycerone; 3-Phospho-D-glycerate; D-Ribulose 5-phosphate; Methylamine; Acetyl phosphate; D-Xylulose 5-phosphate; CO; D-Glycerate; 2-Oxoadipate; D-Fructose 1,6-bisphosphate; Tyramine; Dimethylamine; Trimethylamine; Sulfoacetaldehyde; 2-Phospho-D-glycerate; Methanofuran; Coenzyme F420; Formylmethanofuran; O-Phospho-L-serine; S-Formylglutathione; N-Methyl-L-glutamate; Reduced coenzyme F420; Trimethylamine N-oxide; 5,6,7,8-Tetrahydromethanopterin; 5-Formyl-5,6,7,8-tetrahydromethanopterin; Methane; 3-Phosphonooxypyruvate; Coenzyme M; 2-(Methylthio)ethanesulfonate; 5,10-Methenyltetrahydromethanopterin; L-Malyl-CoA; 5,10-Methylenetetrahydromethanopterin; 5-Methyl-5,6,7,8-tetrahydromethanopterin; Coenzyme B; 5-Amino-6-(1-D-ribitylamino)uracil; Coenzyme M 7-mercaptoheptanoylthreonine-phosphate heterodisulfide; 3-Sulfopyruvate; D-arabino-Hex-3-ulose 6-phosphate; (2R)-O-Phospho-3-sulfolactate; (2R)-3-Sulfolactate; S-(Hydroxymethyl)glutathione; (R)-(Homo)2-citrate; 2-Oxopimelate; 2-Oxosuberate; 7-Oxoheptanoic acid; 7-Mercaptoheptanoic acid; 7-Mercaptoheptanoylthreonine; (-)-threo-Iso(homo)2-citrate; (R)-(Homo)3-citrate; (-)-threo-Iso(homo)3-citrate; 5-Methyl-H4SPT; Tetrahydrosarcinapterin; Coenzyme F420-3; Coenzyme F420-1; Coenzyme F420-0; 7,8-Didemethyl-8-hydroxy-5-deazariboflavin; (2S)-Lactyl-2-diphospho-5'-guanosine; (2S)-2-Phospholactate; cis-(Homo)2-aconitate; cis-(Homo)3-aconitate; gamma-Glutamyltyramine; (5-Formylfuran-3-yl)methyl phosphate; [5-(Aminomethyl)furan-3-yl]methyl phosphate; [5-(Aminomethyl)furan-3-yl]methyl diphosphate; (4-{4-[2-(gamma-L-Glutamylamino)ethyl]phenoxymethyl}furan-2-yl)methanamine; 5-Amino-5-(4-hydroxybenzyl)-6-(D-ribitylimino)-5,6-dihydrouracil; Dehydro coenzyme F420-0; Enolpyruvoyl-2-diphospho-5'-guanosine

This pathway is Methane metabolism - Trueperella pecoris.
KEGG pathway tpec00680
Class: Metabolism > Energy metabolism

Methane is metabolized principally by methanotrophs and methanogens in the global carbon cycle. Methanotrophs consume methane as the only source of carbon, while methanogens produce methane as a metabolic byproduct. Methylotrophs, which are microorganisms that can obtain energy for growth by oxidizing one-carbon compounds, such as methanol and methane, are situated between methanotrophs and methanogens. Methanogens can obtain energy for growth by converting a limited number of substrates to methane under anaerobic conditions. Three types of methanogenic pathways are known: CO2 to methane, methanol to methane, and acetate to methane. Methanogens use 2-mercaptoethanesulfonate (CoM; coenzyme M) as the terminal methyl carrier in methanogenesis and have four enzymes for CoM biosynthesis. Coenzyme B-Coenzyme M heterodisulfide reductase (Hdr), requiring for the final reaction steps of methanogenic pathway, is divided into two types: cytoplasmic HdrABC in most methanogens and membrane-bound HdrED in Methanosarcina species. In methanotrophs and methyltrophs methane is oxidized to form formaldehyde, which is at the diverging point for further oxidation to CO2 for energy source and assimilation for biosynthesis. There are three pathways that convert formaldehyde to C2 or C3 compounds: serine pathway, ribulose monophosphate pathway, and xylulose monophosphate pathway. The first two pathways are found in prokaryotes and the third is found in yeast. As a special case of methylotrophs, various amines can be used as carbon sources in trimethylamine metabolism.

Modules complete in this genome:
  Serine biosynthesis, glycerate-3P => serine (M00020)

Related pathways:
  Glycolysis / Gluconeogenesis; Pentose phosphate pathway; Glycine, serine and threonine metabolism; Lysine biosynthesis; Glyoxylate and dicarboxylate metabolism; Other carbon fixation pathways; Riboflavin metabolism; Folate biosynthesis; Nitrogen metabolism; Sulfur metabolism
